One subsystem of EMBL GEMs Oceanicella actignis CGMCC 1 10808, a genome-scale metabolic model of Oceanicella actignis CGMCC 1 10808: 3 reactions and 4 genes.
The model file names no subsystems; reactions are grouped by the subsystem or pathway that their identifiers have in BiGG, VMH, KEGG or MetaCyc, so a group may be only a fragment of its pathway.

1. L-alanine dehydrogenase, EC 1.4.1.1
   L-Alanine + H2O + Nicotinamide adenine dinucleotide -> H+ + Nicotinamide adenine dinucleotide - reduced + Ammonium + Pyruvate  (cytosol)
   Genes: WP_072748000.1

2. Ornithine transacetylase, EC 2.3.1.35
   N2-Acetyl-L-ornithine + L-Glutamate <-> N-Acetyl-L-glutamate + Ornithine  (cytosol)
   Genes: WP_072746448.1 or WP_083581412.1

3. Phenylacetate-CoA ligase (hydroxyphenylacetate), EC 6.2.1.-
   ATP + Coenzyme A + 4-Hydroxyphenylacetate -> AMP + Diphosphate + 4 Hydroxyphenylacetyl CoA C29H42N7O18P3S  (cytosol)
   Genes: WP_072747748.1

Subsystem: Amino Acid Metabolism